Gut microbiome atlas model msp_1302, a genome-scale metabolic model of unclassified Clostridiales 5 (metagenomic species pangenome msp_1302): subsystems with one or two reactions
The model file names no subsystems; reactions are grouped by the subsystem or pathway that their identifiers have in BiGG, VMH, KEGG or MetaCyc, so a group may be only a fragment of its pathway.

1. Pyrophosphate phosphohydrolase, EC 3.6.1.1
   H2O + PPi => 2 Phosphate + 2 H+  (cytosol)
Subsystem: (aminomethyl)phosphonate degradation

1. pyruvate:NAD+ 2-oxidoreductase (CoA-acetylating), EC 1.2.4.1, 1.8.1.4, 2.3.1.12, 1.2.1.51
   NAD + CoA + Pyruvate => NADH + CO2 + Acetyl-CoA  (cytosol)
Subsystem: pyruvate fermentation to acetate and lactate I

1. Superoxide:superoxide oxidoreductase, EC 1.15.1.1
   2 O2- => O2 + H2O2  (cytosol)
Subsystem: superoxide radicals degradation

1. L-Alanine racemase, EC 5.1.1.1
   L-Alanine <=> D-Alanine  (cytosol)
2. D-AlanineD-Alanine ligase (ADP-forming), EC 6.3.2.4
   ATP + 2 D-Alanine => ADP + Phosphate + H+ + Ala-Ala  (cytosol)
Subsystem: D-Alanine metabolism

1. (S)-3-Hydroxy-3-methylglutaryl-CoA acetoacetate-lyase, EC 4.1.3.4
   HMG-CoA <=> Acetyl-CoA + Acetoacetate  (cytosol)
2. Succinyl-CoA:3-oxo-acid CoA-transferase, EC 2.8.3.5
   Succinyl-CoA + Acetoacetate <=> Succinate + Acetoacetyl-CoA  (cytosol)
Subsystem: Synthesis and degradation of ketone bodies

1. O-Acetyl-L-homoserine acetate-lyase (adding methanethiol), EC 2.5.1.49, 4.2.99.10
   MTTL + O-Acetyl-L-homoserine => Acetate + L-Methionine + H+  (cytosol)
Subsystem: S-methyl-5-thio-alpha-D-ribose 1-phosphate degradation II

1. salicylate,NADH:oxygen oxidoreductase (1-hydroxylating,, EC 1.14.13.1
   NADH + O2 + 2 H+ + SALC => H2O + NAD + CO2 + Catechol  (cytosol)
Subsystem: Dioxin degradation

1. Phosphoenolpyruvate:glycerone phosphotransferase, EC 2.7.1.121
   Phosphoenolpyruvate + Glycerone => Pyruvate + Glycerone-phosphate  (cytosol)
Subsystem: glycerol degradation V

1. D-Fructose 6-phosphate:D-glyceraldehyde-3-phosphate glycolaldehyde, EC 2.2.1.1
   D-fructose-6-phosphate + Glyceraldehyde3-phosphate <=> D-Xylulose5-phosphate + D-Erythrose4-phosphate  (cytosol)
2. Sedoheptulose 1,7-bisphosphate D-glyceraldehyde-3-phosphate-lyase, EC 4.1.2.13
   Sedoheptulose 1,7-bisphosphate <=> Glycerone-phosphate + D-Erythrose4-phosphate  (cytosol)
Subsystem: Carbon fixation in photosynthetic organisms

1. 3-Fumarylpyruvate acylhydrolase, EC 3.7.1.5
   H2O + 3-Fumarylpyruvate => Pyruvate + H+ + Fumarate  (cytosol)
2. 3,4-Dihydroxyphenylethyleneglycol:NAD+ oxidoreductase, EC 1.1.1.1
   NADH + H+ + 3,4-Dihydroxymandelaldehyde => NAD + 3,4-Dihydroxyphenylethyleneglycol  (cytosol)
Subsystem: Tyrosine metabolism

1. Acetyl-CoA:acetyl-CoA C-acetyltransferase, EC 2.3.1.9, 2.3.1.16
   CoA + 3-Oxohexanoyl-CoA => Acetyl-CoA + Butyryl-CoA  (cytosol)
Subsystem: Fatty acid elongation

1. myo-Inositol 1-phosphate phosphahydrolase, EC 3.1.3.25
   H2O + Inositol 1-phosphate => Phosphate + H+ + L-Inositol  (cytosol)
2. myo-Inositol 4-phosphate phosphahydrolase, EC 3.1.3.25
   H2O + Inositol 4-phosphate => Phosphate + H+ + L-Inositol  (cytosol)
Subsystem: Inositol phosphate metabolism

1. 4-hydroxybenzaldehyde:NAD+ oxidoreductase, EC 1.2.1.28, 1.2.1.64, 1.2.1.67
   H2O + NAD + p-Hydroxybenzaldehyde => NADH + 2 H+ + 4-Hydroxybenzoate  (cytosol)
Subsystem: Toluene degradation

1. UDP galactose:undecaprenyl-phosphate galactose phosphotransferase, EC 2.7.8.6
   UDP-galactose + Undecaprenylphosphate <=> UMP + alpha-D-Galactosyl-diphosphoundecaprenol  (cytosol)
Subsystem: succinoglycan biosynthesis

1. ATP:Sedoheptulose 7-phosphate 1-phosphotransferase, EC 2.7.1.11
   ATP + Sedoheptulose7-phosphate => ADP + Sedoheptulose 1,7-bisphosphate  (cytosol)
Subsystem: sedoheptulose bisphosphate bypass

1. L-Aspartate-4-semialdehyde hydro-lyase (adding pyruvate and, EC 4.2.1.52
   Pyruvate + L-Aspartate4-semialdehyde => 2 H2O + H+ + Dihydrodipicolinate  (cytosol)
Subsystem: L-lysine biosynthesis I

1. 4-Nitrophenyl phosphate phosphohydrolase, EC 3.1.3.1, 3.1.3.2, 3.1.3.41
   H2O + 4-Nitrophenyl phosphate => Phosphate + H+ + PNP  (cytosol)
2. Acylamide aminohydrolase, EC 3.5.1.4
   H2O + Benzamide => NH3 + Benzoate  (cytosol)
Subsystem: Aminobenzoate degradation

1. (R)-Propane-1,2-diol:NAD+ oxidoreductase, EC 1.1.1.77
   NADH + H+ + D-Lactaldehyde => NAD + (R)-1,2-Propanediol  (cytosol)
Subsystem: methylglyoxal degradation VI

1. 3-Deoxy-D-manno-octulosonate-8-phosphate 8-phosphohydrolase, EC 3.1.3.45
   H2O + 3-Deoxy-D-manno-octulosonate8-phosphate => Phosphate + H+ + KDO  (cytosol)
2. CTP:3-deoxy-D-manno-octulosonate cytidylyltransferase, EC 2.7.7.38
   CTP + KDO => PPi + CMP-KDO  (cytosol)
Subsystem: Lipopolysaccharide biosynthesis

1. 8-[(1R,2R)-3-oxo-2-{(Z)-pent-2-enyl}cyclopentyl]octanoate:NADP+, EC 1.3.1.42
   NADPH + H+ + 12-OPDA => NADP + OPC-8:0  (cytosol)
Subsystem: alpha-Linolenic acid metabolism

1. O3-Acetyl-L-serine acetate-lyase (adding hydrogen sulfide), EC 2.5.1.47
   O-Acetyl-L-serine + Selenide <=> Acetate + H+ + Selenocysteine  (cytosol)
Subsystem: superpathway of seleno-compound metabolism

1. epsilon-Caprolactone lactonohydrolase, EC 3.1.1.17
   H2O + 2-Oxepanone => H+ + 6-Hydroxyhexanoate  (cytosol)
2. 6-Hydroxyhexanoate:NADP+ oxidoreductase, EC 1.1.1.2
   NADPH + H+ + 6-Oxohexanoate => NADP + 6-Hydroxyhexanoate  (cytosol)
Subsystem: Caprolactam degradation

1. (5-Glutamyl)-peptide:amino-acid 5-glutamyltransferase, EC 2.3.2.2
   H2O + Leukotriene C4 <=> L-Glutamate + LTD4  (cytosol)
Subsystem: arachidonate metabolites biosynthesis

1. D-threo-2,4-diaminopentanoate:NADP+ oxidoreductase(phosphorylating), EC 1.2.1.12, 1.4.1.12
   H2O + NADP + 2,4-Diaminopentanoate <=> NADPH + NH3 + H+ + 2-Amino-4-oxopentanoate  (cytosol)
Subsystem: D-Arginine and D-ornithine metabolism

1. 3-Ketolactose galactohydrolase, EC 3.2.1.23
   H2O + 3-Ketolactose => beta-D-Glucose + 3-Keto-beta-D-galactose  (cytosol)
Subsystem: lactose degradation II

1. beta-D-Glucosyl-2-coumarinate glucohydrolase, EC 3.2.1.21
   H2O + beta-D-Glucosyl-2-coumarinate => D-Glucose + 2-Coumarinate  (cytosol)
Subsystem: Phenylpropanoid biosynthesis

1. Chloroacetic acid halidohydrolase, EC 3.8.1.2, 3.8.1.3
   H2O + Chloroacetic acid <=> H+ + Cl- + Glycolate  (cytosol)
Subsystem: Chlorocyclohexane and chlorobenzene degradation

1. AMID5, EC 3.5.1.4
   H2O + Acrylamide => NH3 + Acrylate  (cytosol)
Subsystem: Styrene degradation

1. 4-(Ethylamino)-2-hydroxy-6-(isopropylamino)-1,3,5-triazine, EC 3.5.99.3
   Ethylamine + N-Isopropylammelide => H2O + H+ + Hydroxyatrazine  (cytosol)
2. 4-(ethylamino)-2-hydroxy-6-(isopropylamino)-1,3,5-triazine, EC 3.5.99.3
   H2O + 2-Chloro-4-hydroxy-6-amino-1,3,5-triazine <=> H+ + Cl- + Ammelide  (cytosol)
Subsystem: Atrazine degradation

1. rxn03906, EC 1.14.13.1
   NADH + O2 + 2 H+ + 1-Hydroxy-2-naphthoate => H2O + NAD + CO2 + 1,2-Naphthalenediol  (cytosol)
Subsystem: Polycyclic aromatic hydrocarbon degradation

1. sedoheptulose-7-phosphate:D-glyceraldehyde-3-phosphate, EC 2.2.1.1
   ribose-5-phosphate + Aminofructose 6-phosphate => Sedoheptulose7-phosphate + Iminoerythrose 4-phosphate  (cytosol)
Subsystem: Biosynthesis of ansamycins

1. formyl-CoA:oxalate CoA-transferase, EC 2.8.3.16
   Oxalate + Formyl-CoA <=> Formate + Oxalyl-CoA  (cytosol)
Subsystem: oxalate degradation II

1. fatty-acid--CoA ligase (tetradecanoate), EC 6.2.1.3
   ATP + CoA + H+ + Myristic acid => PPi + AMP + Myristoyl-CoA  (cytosol)
Subsystem: long-chain fatty acid activation

1. GDPmannose:dolichyl-phosphate O-beta-D-mannosyltransferase, EC 2.4.1.83
   GDP-mannose + Dolichyl phosphate <=> GDP + Dolichyl phosphate D-mannose  (cytosol)
Subsystem: N-Glycan biosynthesis

1. S-(5-deoxy-D-ribos-5-yl)-L-homocysteine homocysteine-lyase, EC 4.4.1.21
   S-Ribosylhomocysteine => Homocysteine + 4-5-dihydroxy-2-3-pentanedione  (cytosol)
Subsystem: S-adenosyl-L-methionine cycle I

1. rxn06663, EC 1.1.1.101
   NADPH + H+ + O-Alkylglycerone phosphate => NADP + 1-Alkyl-sn-glycero-3-phosphate  (cytosol)
2. Acetyl-CoA:1-alkyl-sn-glycero-3-phosphate 2-O-acetyltransferase, EC 2.3.1.51
   Acyl-CoA + 1-Alkyl-sn-glycero-3-phosphate => CoA + 2-Acyl-1-alkyl-sn-glycero-3-phosphate  (cytosol)
Subsystem: Ether lipid metabolism

1. N-Acetyl-D-galactosaminyl-(N-acetylneuraminyl)-D-galactosyl-D-, EC 3.2.1.52
   H2O + GM2 => N-Acetyl-D-chondrosamine + GM3  (cytosol)
Subsystem: Glycosphingolipid biosynthesis - ganglio series

1. Penicillin hydrolase, EC 3.5.2.6
   H2O + Penam => H+ + Penicilloic acid  (cytosol)
Subsystem: Penicillin and cephalosporin biosynthesis

1. rxn07456, EC 6.3.5.5
   2 ATP + NH3 + H2CO3 => 2 ADP + Phosphate + H+ + Carbamoylphosphate  (cytosol)
Subsystem: UREA CYCLE

1. D-Ala-D-Ala dipeptidase, EC 3.4.13.22, 3.4.17.14
   H2O + Ala-Ala <=> 2 D-Alanine  (cytosol)
Subsystem: vancomycin resistance I

1. rxn07489, EC 3.1.3.-
   H2O + L-Galactose 1-phosphate => Phosphate + H+ + L-Galactose  (cytosol)
Subsystem: Ascorbate and aldarate metabolism

1. rxn07573, EC 1.1.1.-
   NADPH + H+ + 3-Oxostearoyl-CoA => NADP + 3-Hydroxystearoyl-CoA  (cytosol)
Subsystem: Biosynthesis of unsaturated fatty acids

1. ATP:lipoate adenylyltransferase, EC 2.7.7.63
   ATP + H+ + Lipoate <=> PPi + Lipoyl-AMP  (cytosol)
2. rxn07585, EC 2.7.7.63
   Lipoyl-AMP + Apoprotein => AMP + H+ + Protein N6-(lipoyl)lysine  (cytosol)
Subsystem: Lipoic acid metabolism

1. UDP-N-acetylglucosamine:undecaprenylphosphate N-acetylglucosamine -1-phosphate transferase, EC 2.7.8.33
   UDP-N-acetylglucosamine + Undecaprenylphosphate <=> UMP + Undecaprenyl diphospho N-acetyl-glucosamine  (cytosol)
Subsystem: enterobacterial common antigen biosynthesis

1. 2-Oxogluterate dehydrogenase, EC 1.2.4.2, 1.8.1.4, 2.3.1.61
   NAD + CoA + 2-Oxoglutarate => NADH + CO2 + Succinyl-CoA  (cytosol)
Subsystem: superpathway of cytosolic glycolysis (plants), pyruvate dehydrogenase and TCA cycle

1. stearoyl-glycerol-3-phosphate O-acyltransferase, EC 2.3.1.15
   Glycerol-3-phosphate + strcoa => CoA + 1-octadecanoyl-sn-glycerol 3-phosphate  (cytosol)
Subsystem: superpathway of phospholipid biosynthesis I (bacteria)

1. (5-Glutamyl)-peptide:amino-acid 5-glutamyltransferase, EC 2.3.2.2
   Leukotriene C4 + Amino acid <=> LTD4 + 5-L-Glutamyl amino acid  (cytosol)
Subsystem: Arachidonic acid metabolism

1. retinol: NADP+ oxidoreductase, EC 1.1.1.-, 1.1.1.300
   NADPH + H+ + Retinal => NADP + Retinol  (cytosol)
Subsystem: Retinol metabolism

1. 4-isopropenyl-7-methyloxepan-2-one lactonohydrolase, EC 3.1.1.83
   H2O + (4S,7R)-4-Isopropenyl-7-methyl-2-oxo-oxepanone => (3S)-6-Hydroxy-3-isopropenyl-heptanoate  (cytosol)
Subsystem: Limonene and pinene degradation

1. ATP synthase (four protons for one ATP) (periplasm), EC 3.6.3.14, 7.1.2.2
   ADP [cytosol] + Phosphate [cytosol] + 4 H+ [extracellularC] => H2O [cytosol] + ATP [cytosol] + 3 H+ [cytosol]
Subsystem: ATP biosynthesis

1. 4-Methyl-2-oxopentanoate:NAD+ oxidoreductase, EC 1.2.1.25
   ADP + Phosphate + Isovaleryl-CoA => ATP + CoA + Isovaleric acid  (cytosol)
Subsystem: L-leucine degradation I